Polypeptide chain elongation in Micromonospora chaiyaphumensis

Class: Protein biosynthesis. Proteins placed by automatic annotation (unreviewed entries).

Other members. Genes: efp (GA0070214_105378, A0A1C4XCY4)
